Glutamine biosynthesis in Nitrogeniibacter mangrovi M9-3-2

Genome GCF_010983895.1 (Betaproteobacteria); 5 of 6 orthologous groups present.

- GlnA, Glutamine synthetase (COG0174; EC 6.3.1.2): G3580_RS05315 (WP_173764275.1, 442 aa), G3580_RS15290 (WP_173766943.1, 469 aa)
- GltB1, Glutamate synthase domain 1 (COG0067; EC 1.4.1.13): G3580_RS03570 (WP_173763962.1, 1545 aa), G3580_RS05310 (WP_173764274.1, 302 aa)
- GltB2, Glutamate synthase domain 2 (COG0069; EC 1.4.1.13): G3580_RS03570 (WP_173763962.1, 1545 aa), G3580_RS05300 (WP_173764272.1, 453 aa), G3580_RS10970 (WP_228720639.1, 500 aa), G3580_RS16755 (WP_173767421.1, 560 aa)
- GltB3, Glutamate synthase domain 3 (COG0070; EC 1.4.1.13): G3580_RS03570 (WP_173763962.1, 1545 aa), G3580_RS05305 (WP_173764273.1, 229 aa)
- GltD, NADPH-dependent glutamate synthase small chain (COG0493; EC 1.4.1.13): G3580_RS03575 (WP_173763963.1, 488 aa)
Not found in this genome: GdhA (COG0334)
